DTTP biosynthesis in Callorhinchus milii

Class: Pyrimidine metabolism. Proteins placed by automatic annotation (unreviewed entries).

Member: thymidylate synthase (EC 2.1.1.45). Genes: V9L6F1, V9LK29, tyms (A0A4W3J5Z4)
  dUMP + (6R)-5,10-methylene-5,6,7,8-tetrahydrofolate = 7,8-dihydrofolate + dTMP [RHEA:12104]
Other members. Genes: V9LCJ9, ENSCMIG00000016180.1 (A0A4W3JGJ9)
